Vesicle trafficking > endocytic trafficking > Retromer-mediated protein recycling > regulatory factor (SNX2)
Zea mays, MapMan bin assignment (PLAZA 5.0)

Identifier: 22.4.2.3
Parent bin: Vesicle trafficking > endocytic trafficking > Retromer-mediated protein recycling

Genes assigned to this bin (6):
LOC100191880 Zm00001eb441750 LOC100277081 Zm00001eb441730 LOC100279925 LOC103630267
